# Aminoacyl-tRNA biosynthesis - Battus philenor (pipe-vine swallowtail)
KEGG pathway bphi00970
Organism: Battus philenor (pipe-vine swallowtail) (Eukaryotes > Animals > Insects > Lepidoptera)
Projected from a reference pathway through KEGG orthologs, so not all of it need apply to this organism.
Class: Genetic Information Processing > Translation

Reactions
  L-Asparaginyl-tRNA(Asn) => L-Aspartyl-tRNA(Asn). L-Asparaginyl-tRNA(Asn) + L-Glutamate + Orthophosphate + ADP <=> L-Aspartyl-tRNA(Asn) + L-Glutamine + ATP + H2O (R04212, EC 6.3.5.6). Catalysed by aspartyl-tRNA(Asn)/glutamyl-tRNA(Gln) amidotransferase subunit A: GatA (137926021); aspartyl-tRNA(Asn)/glutamyl-tRNA(Gln) amidotransferase subunit B: GatB (137921374); aspartyl-tRNA(Asn)/glutamyl-tRNA(Gln) amidotransferase subunit C: GatC (137931988).
  Glutaminyl-tRNA => L-Glutamyl-tRNA(Gln). Glutaminyl-tRNA + L-Glutamate + Orthophosphate + ADP <=> L-Glutamyl-tRNA(Gln) + L-Glutamine + ATP + H2O (R03905, EC 6.3.5.7). Catalysed by aspartyl-tRNA(Asn)/glutamyl-tRNA(Gln) amidotransferase subunit A: GatA; aspartyl-tRNA(Asn)/glutamyl-tRNA(Gln) amidotransferase subunit B: GatB; aspartyl-tRNA(Asn)/glutamyl-tRNA(Gln) amidotransferase subunit C: GatC.
  L-Proline => L-Prolyl-tRNA(Pro). ATP + L-Proline + tRNA(Pro) <=> AMP + Diphosphate + L-Prolyl-tRNA(Pro) (R03661, EC 6.1.1.15). Catalysed by bifunctional glutamyl/prolyl-tRNA synthetase: GluProRS (137920099).
  L-Glutamate => L-Glutamyl-tRNA(Glu). tRNA(Glu) + L-Glutamate + ATP <=> L-Glutamyl-tRNA(Glu) + Diphosphate + AMP (R05578, EC 6.1.1.17). Catalysed by glutamyl-tRNA synthetase: GluRS-m (137929922); bifunctional glutamyl/prolyl-tRNA synthetase: GluProRS.
